Organism: Ananas comosus
Source: MapMan bin assignment (PLAZA 5.0)

Nodulin-26-like intrinsic protein (11):
- LOC109716098 (aquaporin NIP1-1-like)
- Aco024440
- Aco008925
- Aco016253
- Aco024621
- Aco001106
- Aco004297
- Aco023062
- Aco013293
- LOC109726085 (aquaporin NIP2-2-like)
- Aco012701

Plasma membrane intrinsic protein (8):
Aco009320, LOC109703497, LOC109707937, LOC109708083, LOC109708149, LOC109713056, LOC109713634, LOC109715516

Tonoplast intrinsic protein (7):
- LOC109709789 (probable aquaporin TIP2-2)
- LOC109709345 (probable aquaporin TIP1-2)
- LOC109714358 (probable aquaporin TIP2-1)
- LOC109714813 (probable aquaporin TIP3-1)
- LOC109708179 (probable aquaporin TIP5-1)
- LOC109716018 (aquaporin TIP4-4)
- LOC109714253 (probable aquaporin TIP1-1)

Small basic intrinsic protein (3):
- Aco013623
- LOC109718635 (probable aquaporin SIP2-1)
- Aco001730

MapMan bin: Solute transport > channels > MIP family
Identifier: 24.3.1
Parent bin: Solute transport > channels
Child terms with annotated genes: Solute transport > channels > MIP family > Nodulin-26-like intrinsic protein (NIP) (11); Solute transport > channels > MIP family > plasma membrane intrinsic protein (PIP) (8); Solute transport > channels > MIP family > tonoplast intrinsic protein (TIP) (7); Solute transport > channels > MIP family > small basic intrinsic protein (SIP) (3)
